A KEGG organism pathway
Organism: Sphingosinithalassobacter sp. LHW66-3 (Prokaryotes > Bacteria > Alphaproteobacteria > Sphingosinithalassobacter)
Derived from the reference map by orthology, which does not show that the pathway is active here.
Only part of this genome's gene assignments is listed here.

Genes
* motA (ACQ450_10855): chemotaxis protein MotA [K02556]

The pathway described above: Bacterial chemotaxis - Sphingosinithalassobacter sp. LHW66-3
KEGG pathway splw02030
Class: Cellular Processes > Cell motility

Chemotaxis is the process by which cells sense chemical gradients in their environment and then move towards more favorable conditions. In chemotaxis, events at the receptors control autophosphorylation of the CheA histidine kinase, and the phosphohistidine is the substrate for the response regulator CheY, which catalyzes the transfer of the phosphoryl group to a conserved aspartate. The resulting CheY-P can interact with the switch mechanism in the motor. This interaction causes a change in behavior, such as in direction or speed of rotation of flagella.
